MapMan bin: External stimuli response > damage > Pep-elicitor peptide receptor kinase (PEPR)
Species: Aquilegia oxysepala
Database: MapMan bin assignment (PLAZA 5.0)
Identifier: 26.8.2
Parent bin: External stimuli response > damage

Genes assigned to this bin (3):
- Aqoxy6G02042
- Aqoxy6G02372
- Aqoxy7G03163
